Protoheme biosynthesis in Wenxinia saemankumensis

Class: Porphyrin-containing compound metabolism. Proteins placed by automatic annotation (unreviewed entries).

Sub-pathway: protoheme from protoporphyrin-IX
Step 1 of 1: protoporphyrin ferrochelatase (EC 4.98.1.1); coproporphyrin ferrochelatase (EC 4.99.1.9). Genes: hemH (SAMN05444417_2509, A0A1M6FUL2)
  heme b + 2 H(+) = protoporphyrin IX + Fe(2+) [RHEA:22584]
  Fe-coproporphyrin III + 2 H(+) = coproporphyrin III + Fe(2+) [RHEA:49572]
